A KEGG organism pathway
Organism: Wolffia australiana (Eukaryotes > Plants > Monocots > Alismatales)
Projected from a reference pathway through KEGG orthologs, so not all of it need apply to this organism.
Only part of this genome's gene assignments is listed here.

[Reactions]
Enzyme N6-(dihydrolipoyl)lysine => Enzyme N6-(lipoyl)lysine. Enzyme N6-(dihydrolipoyl)lysine + NAD+ <=> Enzyme N6-(lipoyl)lysine + NADH + H+ (R07618, EC 1.8.1.4). Catalysed by dihydrolipoyl dehydrogenase: LOC144706416 (144706416), MTLPD2 (144715509).

The pathway described above: Lysine degradation - Wolffia australiana
KEGG pathway wau00310
Class: Metabolism > Amino acid metabolism
